Biotin biosynthesis in Tetrapyrgos nigripes

Class: Cofactor biosynthesis. Proteins placed by automatic annotation (unreviewed entries).

Other members. Genes: D9758_000474 (A0A8H5H1S3)
